Riboflavin biosynthesis in Ephemerocybe angulata

Class: Cofactor biosynthesis. Proteins placed by automatic annotation (unreviewed entries).

Sub-pathway: 2-hydroxy-3-oxobutyl phosphate from D-ribulose 5-phosphate
Step 1 of 1: 3,4-dihydroxy-2-butanone-4-phosphate synthase (EC 4.1.99.12). Genes: D9611_006377 (A0A8H5C6S4), DFP72DRAFT_958524 (A0A8H6MD77)
  D-ribulose 5-phosphate = (2S)-2-hydroxy-3-oxobutyl phosphate + formate + H(+) [RHEA:18457]

Sub-pathway: riboflavin from 2-hydroxy-3-oxobutyl phosphate and 5-amino-6-(D-ribitylamino)uracil
Step 1 of 2: 6,7-dimethyl-8-ribityllumazine synthase (EC 2.5.1.78). Genes: D9611_004860 (A0A8H5B3P4), DFP72DRAFT_873905 (A0A8H6IEC0)
  (2S)-2-hydroxy-3-oxobutyl phosphate + 5-amino-6-(D-ribitylamino)uracil = 6,7-dimethyl-8-(1-D-ribityl)lumazine + phosphate + 2 H2O + H(+) [RHEA:26152]
